Chromatin organisation > post-translational histone modification > histone acetylation > NuA4 histone acetyltransferase complex > TINTIN module > methylation reader component MRG
Allium sativum, MapMan bin assignment (PLAZA 5.0)

Identifier: 12.3.1.1.3.2
Parent bin: Chromatin organisation > post-translational histone modification > histone acetylation > NuA4 histone acetyltransferase complex > TINTIN module

Genes assigned to this bin (3):
- Asa2G07048
- Asa2G07051
- Asa2G07111
